L-lysine degradation via saccharopine pathway in Virgibacillus necropolis

Class: Amino-acid degradation. Proteins placed by automatic annotation (unreviewed entries).

Sub-pathway: glutaryl-CoA from L-lysine
Step 6 of 6: dihydrolipoyllysine-residue succinyltransferase (EC 2.3.1.61). Genes: CFK40_17285 (A0A221MG58)
  N(6)-[(R)-dihydrolipoyl]-L-lysyl-[protein] + succinyl-CoA = N(6)-[(R)-S(8)-succinyldihydrolipoyl]-L-lysyl-[protein] + CoA [RHEA:15213]
